Organism: Terriglobus roseus DSM 18391, genome GCF_000265425.1 (Acidobacteriota); 9 of 12 orthologous groups of one pathway present.

- AtpA, FoF1-type ATP synthase, alpha subunit (COG0056; EC 7.1.2.2): TERRO_RS18950 (WP_014787321.1, 515 aa)
- AtpD, FoF1-type ATP synthase, beta subunit (COG0055; EC 7.1.2.2): TERRO_RS18940 (WP_014787319.1, 480 aa)
- AtpG, FoF1-type ATP synthase, gamma subunit (COG0224; EC 7.1.2.2): TERRO_RS18945 (WP_014787320.1, 374 aa)
- AtpH, FoF1-type ATP synthase, delta subunit (COG0712; EC 7.1.2.2): TERRO_RS18955 (WP_014787322.1, 179 aa)
- AtpC, FoF1-type ATP synthase, epsilon subunit (COG0355; EC 7.1.2.2): TERRO_RS18935 (WP_014787318.1, 142 aa)
- AtpB, FoF1-type ATP synthase, membrane subunit a (COG0356; EC 7.1.2.2): TERRO_RS07705 (WP_014785439.1, 243 aa)
- AtpF, FoF1-type ATP synthase, membrane subunit b or b' (COG0711; EC 7.1.2.2): TERRO_RS04070 (WP_014784729.1, 633 aa), TERRO_RS18960 (WP_014787323.1, 239 aa), TERRO_RS18965 (WP_014787324.1, 153 aa)
- AtpE, FoF1-type ATP synthase, membrane subunit c/Archaeal/vacuolar-type H+-ATPase, subunit K (COG0636; EC 7.1.2.2): TERRO_RS07710 (WP_041593126.1, 101 aa)
- AtpZ, FoF1-type ATP synthase AtpZ/Atp1/AtpQ subunit, putative Ca2+/Mg2+ transporter (COG5336; EC 7.1.2.2): TERRO_RS07695 (WP_041593125.1, 82 aa)
Not found in this genome: AtpI (COG3312), Atp1 (COG5756), AtpR (COG5757)

Pathway or system: FoF1-type ATP synthase.
